Pathway: O-Antigen repeat unit biosynthesis - Pseudoglutamicibacter albus
KEGG pathway palu00542
Organism: Pseudoglutamicibacter albus (Prokaryotes > Bacteria > Actinomycetota > Pseudoglutamicibacter)
Derived from the reference map by orthology, which does not show that the pathway is active here.
Only part of this genome's gene assignments is listed here.
Class: Metabolism > Glycan biosynthesis and metabolism

Genes
  CJ193_009145: MraY family glycosyltransferase [K02851; EC 2.7.8.33, 2.7.8.35]
